A KEGG organism pathway
Organism: Lacticaseibacillus casei 12A (Prokaryotes > Bacteria > Bacilli > Lacticaseibacillus)
Derived from the reference map by orthology, which does not show that the pathway is active here.

Interactions and regulation (reference wiring, genes placed by orthology):
  Key: -> activation, -| inhibition, => induced expression, =| repressed expression, --- binding, -+- dissociation, ..> indirect effect, -/- lost interaction, ... state change.
  LCA12A_1896 [agrA] => LCA12A_1896 [agrA]
  Oxygen -> LCA12A_1739 [ciaH]
  LCA12A_1739 [ciaH] -> LCA12A_1738 [ciaR] (phosphorylation)
  LCA12A_1896 [agrA] => LCA12A_1893 [blpA]; LCA12A_1892 [blpB]
  LCA12A_1790 [luxS] is linked to R-THMF (relation type not given)
  LCA12A_1709 [lacD]/LCA12A_0267 [lacD] -| LCA12A_0994 [ropB]/LCA12A_2438 [ropB]
  LCA12A_2469 [nisK] -> LCA12A_2468 [nisR] (phosphorylation)
  LCA12A_2468 [nisR] => LCA12A_2469 [nisK]; LCA12A_2468 [nisR]

Genes:
  LCA12A_1790: S-ribosylhomocysteine lyase / autoinducer-2 production protein LuxS [K07173; EC 4.4.1.21]
  LCA12A_2502: substrate-binding component of an ABC superfamily branched-chain amino acid transporter [K01999]
  LCA12A_2503: high-affinity branched-chain amino acid transport system permease protein [K01997]
  LCA12A_2504: branched-chain amino acid transport system permease protein [K01998]
  LCA12A_2505: branched-chain amino acid transport ATP-binding protein [K01995]
  LCA12A_2506: branched-chain amino acid transport ATP-binding protein [K01996]
  LCA12A_1896: hypothetical protein [K07707]
  LCA12A_1739: Two component system sensor histidine kinase CiaH [K14982; EC 2.7.13.3]
  LCA12A_1738: two-component system response regulator [K14983]
  LCA12A_2548: periplasmic-binding component of an ABC superfamily oligopeptide transporter [K15580]
  LCA12A_1120: periplasmic-binding component of an ABC superfamily oligopeptide transporter [K15580]
  LCA12A_2078: periplasmic-binding component of an ABC superfamily oligopeptide transporter [K15580]
  LCA12A_0178: periplasmic-binding component of an ABC superfamily oligopeptide transporter [K15580]
  LCA12A_1422: periplasmic-binding component of an ABC superfamily oligopeptide transporter [K15580]
  LCA12A_0493: periplasmic-binding component of an ABC superfamily oligopeptide transporter [K15580]
  LCA12A_2077: oligopeptide transport system permease protein [K15581]
  LCA12A_0177: oligopeptide transport system permease protein [K15581]
  LCA12A_2076: oligopeptide transport system permease protein [K15582]
  LCA12A_0176: oligopeptide transport system permease protein [K15582]
  LCA12A_0175: ATP-binding component of an ABC superfamily oligopeptide transporter [K15583]
  LCA12A_2074: ATP-binding component of an ABC superfamily oligopeptide transporter [K15583]
  LCA12A_0174: oligopeptide transport ATP-binding protein [K10823]
  LCA12A_2073: oligopeptide transport ATP-binding protein [K10823]
  LCA12A_1893: ATP-binding component of an ABC superfamily peptide transporter [K20344]
  LCA12A_1892: permease component of an ABC superfamily lactococcin A transporter [K20345]
  LCA12A_1126: MutR family positive transcriptional regulator [K20373]
  LCA12A_1274: periplasmic-binding component of an ABC superfamily oligopeptide transporter [K02035]
  LCA12A_1272: oligopeptide transport system permease protein [K02033]
  LCA12A_1273: oligopeptide transport system permease protein [K02034]
  LCA12A_1270: ATP-binding component of an ABC superfamily oligopeptide transporter [K02031]
  LCA12A_1271: oligopeptide transport ATP-binding protein [K02032]
  LCA12A_0994: hypothetical protein [K20375]
  LCA12A_2438: XRE family transcriptional regulator [K20375]
  LCA12A_1709: tagatose 1,6-diphosphate aldolase [K01635; EC 4.1.2.40]
  LCA12A_0267: tagatose 1,6-diphosphate aldolase [K01635; EC 4.1.2.40]
  LCA12A_1205: inner membrane protein translocase component [K03217]
  LCA12A_0614: inner membrane protein translocase component [K03217]
  LCA12A_1811: preprotein translocase subunit [K03073]
  LCA12A_2261: preprotein translocase subunit [K03075]
  LCA12A_1975: preprotein translocase subunit [K03076]
  LCA12A_0777: preprotein translocase subunit [K03210]
  LCA12A_0354: preprotein translocase subunit [K03210]
  LCA12A_2217: preprotein translocase [K03070; EC 7.4.2.8]
  LCA12A_1278: signal recognition particle receptor protein [K03110]
  LCA12A_1281: signal recognition particle, subunit Ffh [K03106; EC 3.6.5.4]
  LCA12A_2469: sensor histidine kinase [K20487; EC 2.7.13.3]
  LCA12A_2468: hypothetical protein [K20488]

The pathway described above: Quorum sensing - Lacticaseibacillus casei 12A
KEGG pathway lcx02024
Class: Cellular Processes > Cellular community - prokaryotes

Quorum sensing (QS) is a regulatory system that allows bacteria to share information about cell density and adjust gene expression accordingly. All QS bacteria produce and release chemical signal molecules called autoinducers (AIs) that increase in concentration as a function of cell density. The most commonly studied AIs belong to one of the following three categories: acylated homoserine lactones, also referred to as AI-1, used by Gram-negative bacteria; peptide signals, used by Gram-positive bacteria; and AI-2, used by both Gram-negative and Gram-positive bacteria. QS can be divided into at least 4 steps: production of AIs by the bacterial cell; release of AIs, either actively or passively, into the surrounding environment; recognition of AIs by specific receptors; and leading to changes in gene regulation once they exceed a threshold concentration. The processes controlled by QS include virulence, competence, conjugation, antibiotic production, motility, sporulation, and biofilm formation.
